MapMan bin: Protein modification > glycosylation > N-linked glycosylation > DPMS dolichol-phosphate-mannose synthase complex
Species: Miscanthus sinensis
Database: MapMan bin assignment (PLAZA 5.0)
Identifier: 18.1.1.2
Parent bin: Protein modification > glycosylation > N-linked glycosylation
Child terms with annotated genes: Protein modification > glycosylation > N-linked glycosylation > DPMS dolichol-phosphate-mannose synthase complex > catalytic component DPMS1 (2); Protein modification > glycosylation > N-linked glycosylation > DPMS dolichol-phosphate-mannose synthase complex > membrane-anchor component DPMS2 (3); Protein modification > glycosylation > N-linked glycosylation > DPMS dolichol-phosphate-mannose synthase complex > membrane-anchor component DPMS3 (4)

Protein modification > glycosylation > N-linked glycosylation > DPMS dolichol-phosphate-mannose synthase complex > catalytic component DPMS1 (2):
Misin02G016700, Misin01G023800

Protein modification > glycosylation > N-linked glycosylation > DPMS dolichol-phosphate-mannose synthase complex > membrane-anchor component DPMS2 (3):
- Misin16G224100
- Misin17G237100
- Misin17G237400

Protein modification > glycosylation > N-linked glycosylation > DPMS dolichol-phosphate-mannose synthase complex > membrane-anchor component DPMS3 (4):
- Misin02G050500
- Misin01G074200
- Misin12G073000
- Misin11G073000
